Pathway: Limonene and pinene degradation - Mycolicibacterium chubuense
KEGG pathway mcb00903
Organism: Mycolicibacterium chubuense (Prokaryotes > Bacteria > Actinomycetota > Mycolicibacterium)
Projected from a reference pathway through KEGG orthologs, so not all of it need apply to this organism.
Class: Metabolism > Metabolism of terpenoids and polyketides

[Reactions]
- Perillyl aldehyde => Perillic acid. Perillyl aldehyde + H2O + NAD+ <=> Perillic acid + NADH + H+ (R06366, EC 1.2.1.3). Catalysed by aldehyde dehydrogenase (NAD+): Mycch_0094, Mycch_0213, Mycch_1580, Mycch_1750, Mycch_1942, Mycch_1976, Mycch_2488, Mycch_3588, Mycch_4334, Mycch_4518.
- (R)-Limonene => Limonene-1,2-epoxide. (R)-Limonene + NADH + Oxygen + H+ <=> Limonene-1,2-epoxide + NAD+ + H2O (R06398, EC 1.14.13.107). Catalysed by limonene 1,2-monooxygenase: Mycch_1625.
- Limonene-1,2-epoxide => Limonene-1,2-diol. Limonene-1,2-epoxide + H2O <=> Limonene-1,2-diol (R05784, EC 3.3.2.8). Catalysed by limonene-1,2-epoxide hydrolase: Mycch_2099.
- (S)-Limonene => (4S)-Limonene-1,2-epoxide. (S)-Limonene + NADH + H+ + Oxygen <=> (4S)-Limonene-1,2-epoxide + NAD+ + H2O (R09385, EC 1.14.13.107). Catalysed by limonene 1,2-monooxygenase: Mycch_1625.
- (4S)-Limonene-1,2-epoxide => (1R,2R,4S)-Limonene-1,2-diol. (4S)-Limonene-1,2-epoxide + H2O <=> (1R,2R,4S)-Limonene-1,2-diol (R09387, EC 3.3.2.8). Catalysed by limonene-1,2-epoxide hydrolase: Mycch_2099.
- (S)-Limonene => (4S)-Limonene-1,2-epoxide. (S)-Limonene + NADPH + Oxygen + H+ <=> (4S)-Limonene-1,2-epoxide + NADP+ + H2O (R09389, EC 1.14.13.107). Catalysed by limonene 1,2-monooxygenase: Mycch_1625.
- (R)-Limonene => Limonene-1,2-epoxide. (R)-Limonene + NADPH + Oxygen + H+ <=> Limonene-1,2-epoxide + NADP+ + H2O (R09393, EC 1.14.13.107). Catalysed by limonene 1,2-monooxygenase: Mycch_1625.
